A KEGG organism pathway
Organism: Flavobacterium flavipigmentatum (Prokaryotes > Bacteria > Bacteroidota > Flavobacterium)
Genes are placed on KEGG's reference pathway by orthology. The organism may not use every step.

Reactions:
- 2-Oxo-3-hydroxy-4-phosphobutanoate <=> O-Phospho-4-hydroxy-L-threonine. O-Phospho-4-hydroxy-L-threonine + 2-Oxoglutarate <=> 2-Oxo-3-hydroxy-4-phosphobutanoate + L-Glutamate (R05085, EC 2.6.1.52). Catalysed by phosphoserine aminotransferase: serC (LNP22_11575).
- 3-Amino-2-oxopropyl phosphate => Pyridoxine phosphate. 3-Amino-2-oxopropyl phosphate + 1-Deoxy-D-xylulose 5-phosphate <=> Pyridoxine phosphate + Orthophosphate + 2 H2O (R05838, EC 2.6.99.2). Catalysed by pyridoxine 5-phosphate synthase: LNP22_08180.
- Pyridoxine phosphate => Pyridoxal phosphate. Pyridoxine phosphate + Oxygen <=> Hydrogen peroxide + Pyridoxal phosphate (R00278, EC 1.4.3.5). Catalysed by pyridoxamine 5'-phosphate oxidase: pdxH (LNP22_16205).
- O-Phospho-4-hydroxy-L-threonine => 4-Hydroxy-L-threonine. O-Phospho-4-hydroxy-L-threonine + H2O <=> 4-Hydroxy-L-threonine + Orthophosphate (R05086, EC 4.2.3.1). Catalysed by threonine synthase: thrC (LNP22_12110).
- Pyridoxine <=> Pyridoxal. Pyridoxine + Oxygen <=> Pyridoxal + Hydrogen peroxide (R01711, EC 1.4.3.5). Catalysed by pyridoxamine 5'-phosphate oxidase: pdxH.
- Pyridoxamine phosphate => Pyridoxal phosphate. Pyridoxamine phosphate + H2O + Oxygen <=> Pyridoxal phosphate + Ammonia + Hydrogen peroxide (R00277, EC 1.4.3.5). Catalysed by pyridoxamine 5'-phosphate oxidase: pdxH.
- Pyridoxamine <=> Pyridoxal. Pyridoxamine + H2O + Oxygen <=> Pyridoxal + Ammonia + Hydrogen peroxide (R01710, EC 1.4.3.5). Catalysed by pyridoxamine 5'-phosphate oxidase: pdxH.

Name of this pathway: Vitamin B6 metabolism - Flavobacterium flavipigmentatum
KEGG pathway ffv00750
Class: Metabolism > Metabolism of cofactors and vitamins
